Organism: Tetranychus urticae. Proteins placed by automatic annotation (unreviewed entries).

Member: enoyl-CoA hydratase (EC 4.2.1.17); 3-hydroxyacyl-CoA dehydrogenase (EC 1.1.1.35); long-chain-3-hydroxyacyl-CoA dehydrogenase (EC 1.1.1.211). Genes: 107359547 (T1K2S5)
  a (3S)-3-hydroxyacyl-CoA = a (2E)-enoyl-CoA + H2O [RHEA:16105]
  a (3S)-3-hydroxyacyl-CoA + NAD(+) = a 3-oxoacyl-CoA + NADH + H(+) [RHEA:22432]
  a 4-saturated-(3S)-3-hydroxyacyl-CoA = a (3E)-enoyl-CoA + H2O [RHEA:20724]
  (3S)-hydroxyhexadecanoyl-CoA + NAD(+) = 3-oxohexadecanoyl-CoA + NADH + H(+) [RHEA:31159]
  (3S)-hydroxydecanoyl-CoA + NAD(+) = 3-oxodecanoyl-CoA + NADH + H(+) [RHEA:31187]
  (3S)-hydroxyhexadecanoyl-CoA = (2E)-hexadecenoyl-CoA + H2O [RHEA:31163]
  (3S)-hydroxyoctanoyl-CoA + NAD(+) = 3-oxooctanoyl-CoA + NADH + H(+) [RHEA:31195]
  (3S)-hydroxytetradecanoyl-CoA + NAD(+) = 3-oxotetradecanoyl-CoA + NADH + H(+) [RHEA:31167]
  (3S)-hydroxyoctanoyl-CoA = (2E)-octenoyl-CoA + H2O [RHEA:31199]
  (3S)-3-hydroxydodecanoyl-CoA = (2E)-dodecenoyl-CoA + H2O [RHEA:31075]
  (3S)-3-hydroxydodecanoyl-CoA + NAD(+) = 3-oxododecanoyl-CoA + NADH + H(+) [RHEA:31179]
  1'-[1,2-di-(9Z,12Z-octadecadienoyl)-sn-glycero-3-phospho]-3'-[1-(9Z,12Z-octadecadienoyl)-sn-glycero-3-phospho]-glycerol + hexadecanoyl-CoA = 1'-[1,2-di-(9Z,12Z-octadecadienoyl)-sn-glycero-3-phospho]-3'-[1-(9Z,12Z-octadecadienoyl)-2-hexadecanoyl-sn-glycero-3-phospho]-glycerol + CoA [RHEA:43680]
  1'-[1,2-di-(9Z,12Z-octadecadienoyl)-sn-glycero-3-phospho]-3'-[1-(9Z,12Z-octadecadienoyl)-sn-glycero-3-phospho]-glycerol + (9Z)-octadecenoyl-CoA = 1'-[1,2-di-(9Z,12Z-octadecadienoyl)-sn-glycero-3-phospho]-3'-[1-(9Z,12Z-octadecadienoyl)-2-(9Z-octadecenoyl)-sn-glycero-3-phospho]-glycerol + CoA [RHEA:43676]
  a long-chain (3S)-3-hydroxy fatty acyl-CoA + NAD(+) = a long-chain 3-oxo-fatty acyl-CoA + NADH + H(+) [RHEA:52656]
  1'-[1,2-di-(9Z,12Z-octadecadienoyl)-sn-glycero-3-phospho]-3'-[1-(9Z,12Z-octadecadienoyl)-sn-glycero-3-phospho]-glycerol + (9Z,12Z)-octadecadienoyl-CoA = 1',3'-bis-[1,2-di-(9Z,12Z-octadecadienoyl)-sn-glycero-3-phospho]-glycerol + CoA [RHEA:43672]
Member. Genes: tetur05g06670 (T1K5L4)
  4,8-dimethylnonanoyl-CoA + (R)-carnitine = O-4,8-dimethylnonanoyl-(R)-carnitine + CoA [RHEA:44860]
Member. Genes: 107360449 (T1K3U9)
  (3E,5Z)-octadienoyl-CoA = (2E,4E)-octadienoyl-CoA [RHEA:45244]
  (3E,5Z,8Z,11Z,14Z)-eicosapentaenoyl-CoA = (2E,4E,8Z,11Z,14Z)-eicosapentaenoyl-CoA [RHEA:45224]
Other members. Genes: 107364381 (T1JT32), 107362814 (T1KB88)

Pathway: fatty acid beta-oxidation (lipid metabolism) in Tetranychus urticae.
